2697499.4 (emmamglass/ProbioticsAndWomensHealth): Riboflavin metabolism
Organism: Dietzia massiliensis
10 reactions and 12 genes.
The model file names no subsystems; reactions are grouped by the subsystem or pathway that their identifiers have in BiGG, VMH, KEGG or MetaCyc, so a group may be only a fragment of its pathway.
Gene identifiers with a prefix, such as dlu:A6035_08150, appear to be sequence matches in KEGG and can belong to other species.

1. 3,4-Dihydroxy-2-butanone 4-phosphate synthase, EC 4.1.99.12
   D-Ribulose5-phosphate → Formate + H+ + 3-4-dihydroxy-2-butanone4-phosphate  (cytosol)
   Genes: dlu:A6035_08150

2. 5-amino-6-(D-ribitylamino)uracil butanedionetransferase, EC 2.5.1.78
   4--1-D-Ribitylamino-5-aminouracil + 3-4-dihydroxy-2-butanone4-phosphate → 6-7-Dimethyl-8--1-D-ribityllumazine + 2 H2O + Phosphate + H+  (cytosol)
   Genes: dit:C3V38_14135

3. 6,7-Dimethyl-8-(1-D-ribityl)lumazine:6,7-dimethyl-8-(1-D-ribityl), EC 2.5.1.9
   H+ + 2 6-7-Dimethyl-8--1-D-ribityllumazine → Riboflavin + 4--1-D-Ribitylamino-5-aminouracil  (cytosol)
   Genes: dlu:A6035_08155

4. ATP:riboflavin 5'-phosphotransferase, EC 2.7.1.26
   ATP + Riboflavin ⇌ ADP + FMN  (cytosol)
   Genes: dlu:A6035_08705 or sbr:SY1_23010

5. Fmn Hydrolase, EC 3.1.3.-, 3.1.3.102, 3.1.3.2
   H2O + FMN → Phosphate + H+ + Riboflavin  (cytosol)
   Genes: sauo:BV401_23740

6. ATP:FMN adenylyltransferase, EC 2.7.7.2
   ATP + FMN → PPi + FAD  (cytosol)
   Genes: dlu:A6035_08705 or sbr:SY1_23010

7. GTP 7,8-8,9-dihydrolase (diphosphate-forming), EC 3.5.4.25
   3 H2O + GTP → 2,5-Diamino-6-(5'-phosphoribosylamino)-4-pyrimidineone + PPi + Formate + 3 H+  (cytosol)
   Genes: dlu:A6035_08150 or arn:CGK93_10245

8. 2,5-Diamino-6-hydroxy-4-(5-phosphoribosylamino)-pyrimidine 2-aminohydrolase, EC 3.5.4.26
   H2O + H+ + 2,5-Diamino-6-(5'-phosphoribosylamino)-4-pyrimidineone → 5-Amino-6--5-phosphoribosylaminouracil + NH3  (cytosol)
   Genes: dlu:A6035_08160 or tez:BKM78_09610 or saln:SALB1_3701

9. 5-Amino-6-(5-Phosphoribitylamino)Uracil:Nadp+ 1'-Oxidoreductase, EC 1.1.1.193
   5-Amino-6--5-phosphoribitylaminouracil + NADP ⇌ NADPH + H+ + 5-Amino-6--5-phosphoribosylaminouracil  (cytosol)
   Genes: dlu:A6035_08160 or tez:BKM78_09610 or saln:SALB1_3701 or sco:SCO6058

10. 5-amino-6-(5-phosphoribitylamino)uracil phosphatase, EC 3.1.3.-, 3.1.3.104
   H2O + 5-Amino-6--5-phosphoribitylaminouracil → Phosphate + 4--1-D-Ribitylamino-5-aminouracil  (cytosol)
   Genes: sauo:BV401_23740 or tum:CBW65_01075